EMBL GEMs Listeria monocytogenes EGD e: Xylan Metabolism
Organism: Listeria monocytogenes EGD e
4 reactions and 1 gene.
The model file names no subsystems; reactions are grouped by the subsystem or pathway that their identifiers have in BiGG, VMH, KEGG or MetaCyc, so a group may be only a fragment of its pathway.

reaction | equation | compartment | EC | gene rule | PMID
Alpha-glucuronidase, de-branching xylan | H2O + Xylan (4 backbone units, 1 glcur side chain) <-> D-Glucuronate + Xylotetraose | cytosol | - | - | -
Exo-xylosidase | 3 H2O + Xylotetraose <-> 4 D-Xylose | cytosol | - | NP_466303.1 | -
Exo-xylosidase | 2 H2O + Xylotriose <-> 3 D-Xylose | cytosol | - | NP_466303.1 | -
Exo-xylosidase | H2O + Xylobiose <-> 2 D-Xylose | cytosol | - | NP_466303.1 | -